L-serine biosynthesis in Flavobacterium rivuli WB 3.3-2 = DSM 21788

Class: Amino-acid biosynthesis. Proteins placed by automatic annotation (unreviewed entries).

Sub-pathway: L-serine from 3-phospho-D-glycerate
Step 2 of 3: phosphoserine transaminase (EC 2.6.1.52). Genes: serC (Q765_16810, A0A0A2M1F4)
  O-phospho-L-serine + 2-oxoglutarate = 3-phosphooxypyruvate + L-glutamate [RHEA:14329]
  4-(phosphooxy)-L-threonine + 2-oxoglutarate = (R)-3-hydroxy-2-oxo-4-phosphooxybutanoate + L-glutamate [RHEA:16573]
